L-threonine biosynthesis in Phytohabitans suffuscus

Class: Amino-acid biosynthesis. Proteins placed by automatic annotation (unreviewed entries).

Sub-pathway: L-threonine from L-aspartate
Step 1 of 5: aspartate kinase (EC 2.7.2.4). Genes: ask (Psuf_020480, A0A6F8YF34), Psuf_030240 (A0A6F8YIE2), lysC (Psuf_091160, A0A6F8Z0M8)
  L-aspartate + ATP = 4-phospho-L-aspartate + ADP [RHEA:23776]
Step 2 of 5: aspartate-semialdehyde dehydrogenase (EC 1.2.1.11). Genes: asd_1 (Psuf_030230, A0A6F8YHZ7), asd_2 (Psuf_089350, A0A6F8YZV4)
  L-aspartate 4-semialdehyde + phosphate + NADP(+) = 4-phospho-L-aspartate + NADPH + H(+) [RHEA:24284]
Step 3 of 5: homoserine dehydrogenase (EC 1.1.1.3). Genes: Psuf_019920 (A0A6F8YF88)
  L-homoserine + NAD(+) = L-aspartate 4-semialdehyde + NADH + H(+) [RHEA:15757]
  L-homoserine + NADP(+) = L-aspartate 4-semialdehyde + NADPH + H(+) [RHEA:15761]
Step 4 of 5: homoserine kinase (EC 2.7.1.39). Genes: thrB (Psuf_019860, A0A6F8YF63)
  L-homoserine + ATP = O-phospho-L-homoserine + ADP + H(+) [RHEA:13985]
Step 5 of 5: threonine synthase (EC 4.2.3.1). Genes: Psuf_019910 (A0A6F8YFC6)
  O-phospho-L-homoserine + H2O = L-threonine + phosphate [RHEA:10840]
